Pathway: Cationic antimicrobial peptide (CAMP) resistance - Nocardia arthritidis
KEGG pathway nah01503
Organism: Nocardia arthritidis (Prokaryotes > Bacteria > Actinomycetota > Nocardia)
Genes are placed on KEGG's reference pathway by orthology. The organism may not use every step.
Only part of this genome's gene assignments is listed here.
Class: Human Diseases > Drug resistance: antimicrobial

[Genes]
* F5544_13185: N-acetylmuramoyl-L-alanine amidase [K01448; EC 3.5.1.28]
* F5544_35060: hypothetical protein [K01448; EC 3.5.1.28]
* F5544_45350: N-acetylmuramoyl-L-alanine amidase [K01448; EC 3.5.1.28]
* F5544_00125: peptidylprolyl isomerase [K03767; EC 5.2.1.8]
* F5544_37735: PDZ domain-containing protein [K04771; EC 3.4.21.107]
